# Porphyrin metabolism - Comamonas serinivorans
KEGG pathway cser00860
Organism: Comamonas serinivorans (Prokaryotes > Bacteria > Betaproteobacteria > Comamonas)
Derived from the reference map by orthology, which does not show that the pathway is active here.
Class: Metabolism > Metabolism of cofactors and vitamins

Porphyrins are a group of chemical compounds with the backbone ring structure consisting of four linked pyrrole units. Metal complexes of porphyrins, as well as those of corrinoids with the one-carbon shorter ring structure, play important biological roles. They include iron-containing heme, magnesium-containing chlorophyll, nickel-containing coenzyme F430 and cobalt-containing cobamide (such as vitamin B12 coenzyme) as shown in this map.

## Heme biosynthesis, plants and bacteria, glutamate => heme (module M00121, complete in this genome)
Step 1: L-Glutamate => L-Glutamyl-tRNA(Glu). tRNA(Glu) + L-Glutamate + ATP <=> L-Glutamyl-tRNA(Glu) + Diphosphate + AMP (R05578, EC 6.1.1.17). Catalysed by glutamyl-tRNA synthetase: CCO03_15105.
Step 2: L-Glutamyl-tRNA(Glu) => (S)-4-Amino-5-oxopentanoate. L-Glutamyl-tRNA(Glu) + NADPH + H+ <=> (S)-4-Amino-5-oxopentanoate + tRNA(Glu) + NADP+ (R04109, EC 1.2.1.70). Catalysed by glutamyl-tRNA reductase: CCO03_10590.
Step 3: (S)-4-Amino-5-oxopentanoate => 5-Aminolevulinate. 5-Aminolevulinate <=> (S)-4-Amino-5-oxopentanoate (R02272, EC 5.4.3.8). Catalysed by glutamate-1-semialdehyde 2,1-aminomutase: CCO03_11750.
Step 4: 5-Aminolevulinate => Porphobilinogen. 2 5-Aminolevulinate <=> Porphobilinogen + 2 H2O (R00036, EC 4.2.1.24). Catalysed by porphobilinogen synthase: CCO03_00100.
Step 5: Porphobilinogen => Hydroxymethylbilane. 4 Porphobilinogen + H2O <=> Hydroxymethylbilane + 4 Ammonia (R00084, EC 2.5.1.61). Catalysed by hydroxymethylbilane synthase: CCO03_11700.
Step 6: Hydroxymethylbilane => Uroporphyrinogen III. Hydroxymethylbilane <=> Uroporphyrinogen III + H2O (R03165, EC 4.2.1.75). Catalysed by uroporphyrinogen-III synthase: CCO03_11695.
Step 7: Uroporphyrinogen III => Coproporphyrinogen III. Uroporphyrinogen III <=> Coproporphyrinogen III + 4 CO2 (R03197, EC 4.1.1.37). Catalysed by uroporphyrinogen decarboxylase: CCO03_18640.
Step 8: Coproporphyrinogen III => Protoporphyrinogen IX. Coproporphyrinogen III + Oxygen <=> Protoporphyrinogen IX + 2 CO2 + 2 H2O (R03220, EC 1.3.3.3). Catalysed by coproporphyrinogen III oxidase: CCO03_10400. Alternatively: Coproporphyrinogen III + 2 S-Adenosyl-L-methionine <=> Protoporphyrinogen IX + 2 CO2 + 2 L-Methionine + 2 5'-Deoxyadenosine (R06895, EC 1.3.98.3). Catalysed by oxygen-independent coproporphyrinogen III oxidase: CCO03_13905.
Step 9: Protoporphyrinogen IX => Protoporphyrin. Protoporphyrinogen IX + 3 Acceptor <=> Protoporphyrin + 3 Reduced acceptor (R12605, EC 1.3.99.-). Catalysed by protoporphyrinogen IX oxidase: CCO03_00095.
Step 10: Protoporphyrin => Heme. Protoporphyrin + Fe2+ <=> Heme + 2 H+ (R00310, EC 4.98.1.1). Catalysed by protoporphyrin/coproporphyrin ferrochelatase: CCO03_06815.

## Cobalamin biosynthesis, cobyrinate a,c-diamide => cobalamin (module M00122, complete in this genome)
Step 1: Cob(II)yrinate a,c diamide => Adenosyl cobyrinate a,c diamide. 2 ATP + 2 Cob(II)yrinate a,c diamide + [Reduced NADPH---hemoprotein reductase] <=> 2 Triphosphate + 2 Adenosyl cobyrinate a,c diamide + [Oxidized NADPH---hemoprotein reductase] (R12184, EC 2.5.1.17). Catalysed by cob(I)alamin adenosyltransferase: CCO03_00745; cob(I)alamin adenosyltransferase: CCO03_13210.
Step 2: Adenosyl cobyrinate a,c diamide => Adenosyl cobyrinate hexaamide. Adenosyl cobyrinate a,c diamide + 4 L-Glutamine + 4 ATP + 4 H2O <=> Adenosyl cobyrinate hexaamide + 4 L-Glutamate + 4 Orthophosphate + 4 ADP (R05225, EC 6.3.5.10). Catalysed by adenosylcobyric acid synthase: CCO03_15325.
Step 3: Adenosyl cobyrinate hexaamide => Adenosyl cobinamide. ATP + Adenosyl cobyrinate hexaamide + (R)-1-Aminopropan-2-ol <=> ADP + Orthophosphate + Adenosyl cobinamide (R07302, EC 6.3.1.10). Catalysed by adenosylcobinamide-phosphate synthase: CCO03_13220, CCO03_14060.
Step 4: Adenosyl cobinamide => Adenosyl cobinamide phosphate. Adenosyl cobinamide + ATP <=> Adenosyl cobinamide phosphate + ADP (R05221, EC 2.7.1.156). Catalysed by adenosylcobinamide kinase / adenosylcobinamide-phosphate guanylyltransferase: CCO03_11295. Alternatively: Adenosyl cobinamide + GTP <=> Adenosyl cobinamide phosphate + GDP (R06558, EC 2.7.1.156). Catalysed by adenosylcobinamide kinase / adenosylcobinamide-phosphate guanylyltransferase: CCO03_11295.
  Alternative to steps 3-4: Adenosyl cobyrinate hexaamide => Adenosyl cobinamide phosphate. Adenosyl cobyrinate hexaamide + D-1-Aminopropan-2-ol O-phosphate + ATP <=> Adenosyl cobinamide phosphate + ADP + Orthophosphate (R06529, EC 6.3.1.10). Catalysed by adenosylcobinamide-phosphate synthase: CCO03_13220, CCO03_14060.
Step 5: Adenosyl cobinamide phosphate => Adenosine-GDP-cobinamide. Adenosyl cobinamide phosphate + GTP <=> Adenosine-GDP-cobinamide + Diphosphate (R05222, EC 2.7.7.62). Catalysed by adenosylcobinamide kinase / adenosylcobinamide-phosphate guanylyltransferase: CCO03_11295.
Step 6: New starting compound: Dimethylbenzimidazole => N1-(5-Phospho-alpha-D-ribosyl)-5,6-dimethylbenzimidazole. Nicotinate D-ribonucleotide + Dimethylbenzimidazole <=> Nicotinate + N1-(5-Phospho-alpha-D-ribosyl)-5,6-dimethylbenzimidazole + H+ (R04148, EC 2.4.2.21). Catalysed by nicotinate-nucleotide--dimethylbenzimidazole phosphoribosyltransferase: CCO03_14265.
Step 7: N1-(5-Phospho-alpha-D-ribosyl)-5,6-dimethylbenzimidazole => alpha-Ribazole. N1-(5-Phospho-alpha-D-ribosyl)-5,6-dimethylbenzimidazole + H2O <=> alpha-Ribazole + Orthophosphate (R04594, EC 3.1.3.73). Catalysed by alpha-ribazole phosphatase: CCO03_14255, CCO03_14660.
Step 8: Adenosine-GDP-cobinamide + alpha-Ribazole => Cobamide coenzyme. Cobamide coenzyme + GMP <=> Adenosine-GDP-cobinamide + alpha-Ribazole (R05223, EC 2.7.8.26). Catalysed by adenosylcobinamide-GDP ribazoletransferase: CCO03_14260.

## Cobalamin biosynthesis, aerobic, uroporphyrinogen III => precorrin 2 => cobyrinate a,c-diamide (module M00925, partly present)
Step 1: Uroporphyrinogen III => Precorrin 2. 2 S-Adenosyl-L-methionine + Uroporphyrinogen III <=> 2 S-Adenosyl-L-homocysteine + Precorrin 2 (R03194, EC 2.1.1.107). Catalysed by uroporphyrin-III C-methyltransferase: CCO03_06230, CCO03_10420; uroporphyrin-III C-methyltransferase: CCO03_11690.
Step 2: Precorrin 2 => Precorrin 3A. S-Adenosyl-L-methionine + Precorrin 2 <=> S-Adenosyl-L-homocysteine + Precorrin 3A + H+ (R03948, EC 2.1.1.130). Catalysed by precorrin-2/cobalt-factor-2 C20-methyltransferase: CCO03_13780.
Step 3: Precorrin 3A => Precorrin 3B. Precorrin 3A + Oxygen + NADH + H+ <=> Precorrin 3B + NAD+ + H2O (R05217, EC 1.14.13.83). Catalysed by precorrin-3B synthase: CCO03_13770.
Step 4: Precorrin 3B => Precorrin 4. S-Adenosyl-L-methionine + Precorrin 3B <=> S-Adenosyl-L-homocysteine + Precorrin 4 (R05180, EC 2.1.1.131). Catalysed by precorrin-3B C17-methyltransferase / cobalt-factor III methyltransferase: CCO03_13785.
Step 5: Precorrin 4 => Precorrin 5. S-Adenosyl-L-methionine + Precorrin 4 <=> S-Adenosyl-L-homocysteine + Precorrin 5 (R05181, EC 2.1.1.133). Catalysed by precorrin-4/cobalt-precorrin-4 C11-methyltransferase: CCO03_13805.
Step 6: Precorrin 5 => Precorrin 6X. Precorrin 6X + Acetate + S-Adenosyl-L-homocysteine <=> Precorrin 5 + S-Adenosyl-L-methionine + H2O (R05219, EC 2.1.1.152). Catalysed by precorrin-6A synthase: CCO03_13810.
Step 7: Precorrin 6X => Precorrin 6Y. Precorrin 6Y + NADP+ <=> Precorrin 6X + NADPH + H+ (R05150, EC 1.3.1.54). Catalysed by precorrin-6A/cobalt-precorrin-6A reductase: CCO03_13790.
Step 8: Precorrin 6Y => Precorrin 8X. 2 S-Adenosyl-L-methionine + Precorrin 6Y <=> 2 S-Adenosyl-L-homocysteine + Precorrin 8X + CO2 (R05149, EC 2.1.1.132). Catalysed by precorrin-6B C5,15-methyltransferase / cobalt-precorrin-6B C5,C15-methyltransferase: CCO03_13795.
Step 9: Precorrin 8X <=> Hydrogenobyrinate (R05177, EC 5.4.99.61). Catalysed by precorrin-8X/cobalt-precorrin-8 methylmutase: cobH (CCO03_13775).
Step 10: Hydrogenobyrinate => Hydrogenobyrinate a,c diamide. Hydrogenobyrinate + 2 L-Glutamine + 2 ATP + 2 H2O <=> Hydrogenobyrinate a,c diamide + 2 Orthophosphate + 2 L-Glutamate + 2 ADP (R05224, EC 6.3.5.9). Catalysed by cobyrinic acid a,c-diamide synthase: CCO03_10505.
Step 11: Hydrogenobyrinate a,c diamide => Cob(II)yrinate a,c diamide. Hydrogenobyrinate a,c diamide + Cobalt ion + ATP + H2O <=> Cob(II)yrinate a,c diamide + Orthophosphate + ADP + H+ (R05227, EC 6.6.1.2). Catalysed by cobaltochelatase CobN: CCO03_05300.

## Cobalamin biosynthesis, anaerobic, uroporphyrinogen III => sirohydrochlorin => cobyrinate a,c-diamide (module M00924, partly present)
Step 1: Uroporphyrinogen III => Precorrin 2. Reaction R03194 (CCO03_06230, CCO03_10420, CCO03_11690), as in step 1 of module M00925.
Step 2: Precorrin 2 => Sirohydrochlorin. Reaction R03947. No gene is listed for this step.
Step 3: Sirohydrochlorin => Cobalt-sirohydrochlorin. Sirohydrochlorin + Cobalt ion <=> Cobalt-sirohydrochlorin + 2 H+ (R05807, EC 4.99.1.3). Catalysed by sirohydrochlorin cobaltochelatase: CCO03_12815.
Step 4: Cobalt-sirohydrochlorin => Cobalt-factor III. Cobalt-sirohydrochlorin + S-Adenosyl-L-methionine <=> Cobalt-factor III + S-Adenosyl-L-homocysteine (R05808, EC 2.1.1.151). Catalysed by precorrin-2/cobalt-factor-2 C20-methyltransferase: CCO03_13780.
Step 5: Cobalt-factor III => Cobalt-precorrin 4. S-Adenosyl-L-methionine + Cobalt-factor III + Reduced acceptor <=> S-Adenosyl-L-homocysteine + Cobalt-precorrin 4 + Acceptor (R11580, EC 2.1.1.272). Catalysed by precorrin-3B C17-methyltransferase / cobalt-factor III methyltransferase: CCO03_13785.
Step 6: Cobalt-precorrin 4 => Cobalt-precorrin 5A. Cobalt-precorrin 4 + S-Adenosyl-L-methionine <=> Cobalt-precorrin 5A + S-Adenosyl-L-homocysteine (R05810, EC 2.1.1.271). Catalysed by precorrin-4/cobalt-precorrin-4 C11-methyltransferase: CCO03_13805.
Step 7: Cobalt-precorrin 5A => Cobalt-precorrin 5B. Reaction R07772. No gene is listed for this step.
Step 8: Cobalt-precorrin 5B => Cobalt-precorrin 6. Reaction R07773. No gene is listed for this step.
Step 9: Cobalt-precorrin 6 => Cobalt-dihydro-precorrin 6. Cobalt-precorrin 6 + NADH + H+ <=> Cobalt-dihydro-precorrin 6 + NAD+ (R05812, EC 1.3.1.106). Catalysed by precorrin-6A/cobalt-precorrin-6A reductase: CCO03_13790.
Step 10: Cobalt-dihydro-precorrin 6 => Cobalt-precorrin 7. Cobalt-dihydro-precorrin 6 + S-Adenosyl-L-methionine <=> Cobalt-precorrin 7 + S-Adenosyl-L-homocysteine + CO2 (R07774, EC 2.1.1.196). Catalysed by precorrin-6B C5,15-methyltransferase / cobalt-precorrin-6B C5,C15-methyltransferase: CCO03_13795.
Step 11: Cobalt-precorrin 7 => Cobalt-precorrin 8. Cobalt-precorrin 7 + S-Adenosyl-L-methionine <=> Cobalt-precorrin 8 + S-Adenosyl-L-homocysteine (R07775, EC 2.1.1.289). Catalysed by precorrin-6B C5,15-methyltransferase / cobalt-precorrin-6B C5,C15-methyltransferase: CCO03_13795.
Step 12: Cobalt-precorrin 8 <=> Cobyrinate (R05814, EC 5.4.99.60). Catalysed by precorrin-8X/cobalt-precorrin-8 methylmutase: cobH.
Step 13: Cobyrinate => Cob(II)yrinate a,c diamide. Cobyrinate + 2 L-Glutamine + 2 ATP + 2 H2O <=> Cob(II)yrinate a,c diamide + 2 L-Glutamate + 2 ADP + 2 Orthophosphate (R05815, EC 6.3.5.11). Catalysed by cobyrinic acid a,c-diamide synthase: CCO03_10505.

## Further reactions
  Coproporphyrin III => Fe-coproporphyrin III. Fe-coproporphyrin III + 2 H+ <=> Coproporphyrin III + Fe2+ (R11329, EC 4.99.1.9). Catalysed by protoporphyrin/coproporphyrin ferrochelatase: CCO03_06815.
  Cob(I)yrinate a,c diamide => Adenosyl cobyrinate a,c diamide. Cob(I)yrinate a,c diamide + ATP <=> Adenosyl cobyrinate a,c diamide + Triphosphate (R05220, EC 2.5.1.17). Catalysed by cob(I)alamin adenosyltransferase: CCO03_00745; cob(I)alamin adenosyltransferase: CCO03_13210.
  Uroporphyrinogen I => Coproporphyrinogen I. Uroporphyrinogen I <=> Coproporphyrinogen I + 4 CO2 (R04972, EC 4.1.1.37). Catalysed by uroporphyrinogen decarboxylase: CCO03_18640.
  Protoporphyrin => Magnesium protoporphyrin. ATP + Protoporphyrin + Magnesium cation + H2O <=> ADP + Orthophosphate + Magnesium protoporphyrin + 2 H+ (R03877, EC 6.6.1.1). Catalysed by magnesium chelatase subunit I: CCO03_05305.
  Fe2+ => Fe3+. Oxygen + 4 Fe2+ + 4 H+ <=> 4 Fe3+ + 2 H2O (R00078, EC 1.16.3.1). Catalysed by bacterioferritin: CCO03_04790, CCO03_10310, CCO03_15845.
  Heme => Heme O. Heme + H2O + trans,trans-Farnesyl diphosphate <=> Heme O + Diphosphate (R07411, EC 2.5.1.141). Catalysed by heme o synthase: CCO03_05780.
  Heme O => Heme A. Heme O + H2O + 2 Acceptor <=> Heme A + 2 Reduced acceptor (R07412, EC 1.17.99.9). Catalysed by heme a synthase: CCO03_05775.
  Cob(I)alamin => Cobamide coenzyme. ATP + Cob(I)alamin <=> Triphosphate + Cobamide coenzyme (R01492, EC 2.5.1.17). Catalysed by cob(I)alamin adenosyltransferase: CCO03_00745; cob(I)alamin adenosyltransferase: CCO03_13210.
  Cobinamide => Adenosyl cobinamide. ATP + Cobinamide <=> Triphosphate + Adenosyl cobinamide (R07268, EC 2.5.1.17). Catalysed by cob(I)alamin adenosyltransferase: CCO03_00745; cob(I)alamin adenosyltransferase: CCO03_13210.

## Compounds on the reference map, across all species
L-Glutamate; Heme; Glycine; L-Threonine; Cobamide coenzyme; 5-Aminolevulinate; Bilirubin; Biliverdin; Cytochrome c; Cob(II)alamin; Siroheme; Cob(I)alamin; Porphobilinogen; Aquacob(III)alamin; Hydroxymethylbilane; Uroporphyrinogen III; Protoporphyrinogen IX; Hemoglobin; Chlorophyllide; Protoporphyrin; Precorrin 2; Uroporphyrin III; 4,5-Dioxopentanoate; Cyanocobalamin; Protochlorophyllide; L-Glutamyl-tRNA(Glu); Transferrin[Fe(II)]2; Dimethylbenzimidazole; Transferrin[Fe(III)]2; (R)-1-Aminopropan-2-ol; Coproporphyrinogen III; Aminoimidazole ribotide; Magnesium protoporphyrin; (S)-4-Amino-5-oxopentanoate; D-1-Aminopropan-2-ol O-phosphate; Magnesium protoporphyrin monomethyl ester; N1-(5-Phospho-alpha-D-ribosyl)-5,6-dimethylbenzimidazole; Chlorophyll a; Chlorophyll b; Uroporphyrinogen I; Uroporphyrin I; Coproporphyrinogen I; Coproporphyrin I; Coproporphyrin III; Precorrin 3A; Cobyrinate; Cobinamide; alpha-Ribazole; Coenzyme F430; Sirohydrochlorin; Apoferritin; Apotransferrin; Oxyhemoglobin; Myoglobin; Cytochrome a; Catalase; Peroxidase; (3Z)-Phycocyanobilin; Bilirubin beta-diglucuronide; L-Urobilinogen; I-Urobilinogen; D-Urobilinogen; L-Urobilin; Urobilin; D-Urobilin; Pheophytin a; Bacteriopheophytin; (3Z)-Phycoerythrobilin; (3Z)-Phytochromobilin; Precorrin 6Y; Precorrin 6X; Hydrogenobyrinate; Precorrin 3B; Precorrin 4; Precorrin 8X; Precorrin 5; Hydrogenobyrinate a,c diamide; Cob(II)yrinate a,c diamide; Cob(I)yrinate a,c diamide; Adenosyl cobyrinate a,c diamide; Adenosyl cobyrinate hexaamide; Adenosyl cobinamide; Adenosyl cobinamide phosphate; Adenosine-GDP-cobinamide; Bacteriochlorophyll a; Bacteriochlorophyll b; Cobalt-sirohydrochlorin; Cobalt-precorrin 4; Cobalt-precorrin 6; Cobalt-dihydro-precorrin 6; Cobalt-precorrin 8; 15,16-Dihydrobiliverdin; 13(1)-Hydroxy-magnesium-protoporphyrin IX 13-monomethyl ester; 13(1)-Oxo-magnesium-protoporphyrin IX 13-monomethyl ester; Divinylprotochlorophyllide; Divinyl chlorophyllide a; Divinylchlorophyll a; Zn-Bacteriochlorophyll a; L-Threonine O-3-phosphate; Fe2+; Fe3+; Heme A; Heme O; Cobalt-precorrin 5A; Cobalt-precorrin 5B; Cobalt-precorrin 7; 7(1)-Hydroxychlorophyllide a; Chlorophyllide b; Cobalt-factor III; Pheophorbide a; Red chlorophyll catabolite; Pyropheophorbide a; Primary fluorescent chlorophyll catabolite; 7(1)-Hydroxychlorophyll a; 3-Vinylbacteriochlorophyllide a; 3-Hydroxyethylbacteriochlorophyllide a; 3-Hydroxyethylchlorophyllide a; Bacteriochlorophyllide a; Bacteriochlorophyllide b; 8-Ethyl-12-methyl-3-vinylbacteriochlorophyllide d; Bacteriochlorophyllide d; Bacteriochlorophyllide c; Bacteriochlorophyll d; Bacteriochlorophyll c; Ferritin; 5-Oxo-delta-bilirubin; Geranylgeranyl bacteriochlorophyllide a; Fe-coproporphyrin III; 8,12-Diethyl-3-vinylbacteriochlorophyllide d; 12-Ethyl-8-propyl-3-vinylbacteriochlorophyllide d; 12-Ethyl-8-isobutyl-3-vinylbacteriochlorophyllide d; 8-Ethyl-12-methylbacteriochlorophyllide d; 8,12-Diethylbacteriochlorophyllide d; 12-Ethyl-8-propylbacteriochlorophyllide d; 12-Ethyl-8-isobutylbacteriochlorophyllide d; Geranylgeranyl bacteriochlorophyllide b; Nickel-sirohydrochlorin; Nickel-sirohydrochlorin a,c-diamide; 15,17(3)-Seco-F430-17(3)-acid; Bacteriochlorophyllide e; Biliverdin-IX-delta; Biliverdin-IX-beta; 5-Hydroxybenzimidazole; 12,18-Didecarboxysiroheme; Dihydro-heme d1; Heme d1; 5-Methoxybenzimidazole; 5-Methoxy-6-methylbenzimidazole

## Modules complete in this genome
  Heme biosynthesis, plants and bacteria, glutamate => heme (M00121)
  Cobalamin biosynthesis, cobyrinate a,c-diamide => cobalamin (M00122)

## Related pathways
  Purine metabolism; Alanine, aspartate and glutamate metabolism; Glycine, serine and threonine metabolism; Riboflavin metabolism
